EMBL GEMs Clostridium citroniae WAL 17108: Reactions with no subsystem
Organism: Clostridium citroniae WAL 17108
21 reactions and 20 genes.

reaction | equation | compartment | EC | gene rule | PMID
Alcohol dehydrogenase (propanol) | NAD+ + 1-Propanol <-> H+ + NADH + Propanal | cytosol | 1.1.1.202 | ABID13_RS26245 or ABID13_RS09525 | -
Alcohol dehydrogenase (butanol) NADP depnedent | NADP+ + Butanol -> Butanal + H+ + NADPH | cytosol | 1.1.1, 1.1.1.-, 1.1.1.1 | ABID13_RS02370 | -
Arsenate reductase (thioredoxin) | Arsenate + Reduced thioredoxin -> Arsenite + H2O + Oxidized thioredoxin | cytosol | 1.20.4.4 | - | -
3 hydroxyacyl CoA dehydratase  3 hydroxydodecanoyl CoA | (S)-3-Hydroxydodecanoyl-CoA <-> H2O + Trans Dodec 2 enoyl CoA | cytosol | - | WP_007862300.1 or WP_007869631.1 | -
3 hydroxyacyl CoA dehydrogenase  acetoacetyl CoA | Acetoacetyl-CoA + H+ + NADH <-> NAD+ + S 3 Hydroxybutyryl CoA | cytosol | - | WP_082197775.1 | -
3 hydroxyacyl CoA dehydratase  3 hydroxybutanoyl CoA | S 3 Hydroxybutyryl CoA <-> Crotonoyl-CoA + H2O | cytosol | - | WP_007862300.1 or WP_007869631.1 | -
HOPNTAL3 | 4-Hydroxy-2-oxopentanoate -> Acetaldehyde + Pyruvate | cytosol | 4.1.3.39 | dmpG | -
Pyruvate synthase | CoA + Pyruvate + Ferredoxin (oxidized form 4:2) <-> Acetyl-CoA + CO2 + H+ + Ferredoxin (reduced form 4:2) | cytosol | - | nifJ | -
Hydroxymethylglutaryl CoA synthase (ir) | Acetoacetyl-CoA + Acetyl-CoA + H2O -> CoA + H+ + Hydroxymethylglutaryl CoA | cytosol | 2.3.3.10 | - | -
Ferredoxin : nadp reductase | H+ + NADH + 2 NADP+ + Ferredoxin (reduced form 4:2) -> NAD+ + 2 NADPH + Ferredoxin (oxidized form 4:2) | cytosol | - | WP_007868920.1 | -
Sulfite reductase (ferredoxin dependent) | 8 H+ + Sulfite + 3 Ferredoxin (reduced form 4:2) -> 3 H2O + Hydrogen sulfide + 3 Ferredoxin (oxidized form 4:2) | cytosol | - | WP_007863780.1 and asrB | -
Acetohydroxy acid isomeroreductase | (S)-2-Acetolactate + H+ + NADPH -> (R)-2,3-Dihydroxy-3-methylbutanoate + NADP+ | cytosol | 1.1.1.86 | ilvC | -
3-ketoacyl-CoA thiolase | 3-Oxohexadecanoyl-CoA + CoA -> Acetyl-CoA + Tetradecanoyl-CoA (n-C14:0CoA) | cytosol | 2.3.1.9 | - | -
Methylmalonate semialdehyde dehydrogenase | CoA + NAD+ + 2R 2 Methyl 3 oxopropanoate -> CO2 + NADH + Propanoyl-CoA | cytosol | - | WP_007859750.1 | -
NADH oxidase | H+ + NADH + O2 -> Hydrogen peroxide + NAD+ | cytosol | 1.6.3.3 | WP_007867429.1 and ABID13_RS12655 | -
Phosphoglycerate mutase | 3-Phospho-D-glycerate <-> D-Glycerate 2-phosphate | cytosol | 5.4.2.12 | ABID13_RS00480 or WP_007867738.1 | -
SCYSSL | 2 Reduced glutathione + S-Sulfo-L-cysteine <-> L-Cysteine + Oxidized glutathione + H+ + Sulfite | cytosol | - | - | -
Cysteine lyase (nadph) | L-Cysteine + H+ + NADPH -> L-Alanine + Hydrogen sulfide + NADP+ | cytosol | - | WP_040414897.1 | -
Biomass reaction | 0.000215957 10-Formyltetrahydrofolate + 0.497466 L-Alanine + 0.000215957 S-Adenosyl-L-methionine + 0.286451 L-Arginine + 0.233442 L-Asparagine + 0.233442 L-Aspartate + 52.4155 ATP + 0.00504062 Calcium + 0.00504062 Chloride + 0.000557809 CoA + 9.68419e-05 Co2+ + 0.129292 CTP + 0.000686609 Cu2+ + 0.0886878 L-Cysteine + 0.0253397 DATP + 0.0261638 DCTP + 0.0261638 DGTP + 0.0253397 DTTP + 0.000215957 FAD + 0.00650293 Fe2+ + 0.00756142 Fe3+ + 0.254849 L-Glutamine + 0.254849 L-Glutamate + 0.59329 Glycine + 0.208303 GTP + 47.0666 H2O + 0.0917461 L-Histidine + 0.281354 L-Isoleucine + 0.189029 Potassium + 0.436303 L-Leucine + 0.332324 L-Lysine + 0.148832 L-Methionine + 0.00840103 Magnesium + 0.000215957 5,10-Methylenetetrahydrofolate + 0.000669178 Mn2+ + 9.68419e-05 Menaquinol 8 + 0.00177318 NAD+ + 0.000432883 NADP+ + 0.179414 L-Phenylalanine + 0.214074 L-Proline + 0.000215957 Pyridoxal 5'-phosphate + 0.000215957 Riboflavin + 0.208977 L-Serine + 0.004201 Sulfate + 0.000215957 5,6,7,8-Tetrahydrofolate + 0.000215957 Thiamine diphosphate + 0.245675 L-Threonine + 0.0550478 L-Tryptophan + 0.133541 L-Tyrosine + 0.0968419 Undecaprenyl-diphospho-N-acetylmuramoyl-(N-acetylglucosamine)-L-ala-D-glu-meso-2,6-diaminopimeloyl-D-ala-D-ala + 0.139553 UTP + 0.409798 L-Valine + 0.000330231 Zinc -> 52.2462 ADP + 52.2462 H+ + 52.242 Phosphate + 0.749462 Diphosphate | cytosol | - | - | -
Cysteine transaminase irreversible | L-Glutamate + Mercaptopyruvate -> 2-Oxoglutarate + L-Cysteine | cytosol | 2.6.1.3 | ABID13_RS27940 | -
LL-diaminopimelate aminotransferase | LL-2,6-Diaminoheptanedioate + 2-Oxoglutarate -> L-Glutamate + H+ + H2O + 2,3,4,5-Tetrahydrodipicolinate | cytosol | 2.6.1.83 | ABID13_RS20550 | -